Starch and sucrose metabolism - Pseudoalteromonas xiamenensis
KEGG pathway pxi00500
Organism: Pseudoalteromonas xiamenensis (Prokaryotes > Bacteria > other Gammaproteobacteria > Pseudoalteromonas)
The steps and any description are KEGG's general ones. This genome's genes are matched to them by orthology.
Class: Metabolism > Carbohydrate metabolism

Trehalose biosynthesis, D-glucose-1P => trehalose (module M00565, partly present):
1. D-Glucose 1-phosphate => ADP-glucose. ATP + D-Glucose 1-phosphate <=> Diphosphate + ADP-glucose (R00948, EC 2.7.7.27). Catalysed by glucose-1-phosphate adenylyltransferase: glgC (J5O05_20090).
2. ADP-glucose => Amylose. ADP-glucose + Amylose <=> ADP + Amylose (R02421, EC 2.4.1.21). Catalysed by starch synthase: J5O05_20095.
3. Amylose => Starch. Reaction R02110. No gene is listed for this step.
4. Starch => Maltodextrin. Starch + n H2O <=> (n+1) Maltodextrin (R11261, EC 3.2.1.68). Catalysed by isoamylase: glgX (J5O05_20080).
5. Maltodextrin <=> 1-alpha-D-[(1->4)-alpha-D-Glucosyl](n-1)-alpha-D-glucopyranoside. Reaction R01824. No gene is listed for this step.
6. 1-alpha-D-[(1->4)-alpha-D-Glucosyl](n-1)-alpha-D-glucopyranoside => alpha,alpha-Trehalose. Reaction R11256. No gene is listed for this step.

Glycogen degradation, glycogen => glucose-6P (module M00855, partly present):
1. Starch => D-Glucose 1-phosphate. Starch + Orthophosphate <=> Amylose + D-Glucose 1-phosphate (R02111, EC 2.4.1.1). Catalysed by glycogen phosphorylase: J5O05_20085; 4-alpha-glucanotransferase: malQ (J5O05_20070).
2. D-Glucose 1-phosphate <=> D-Glucose 6-phosphate (R08639, EC 5.4.2.2). Catalysed by phosphoglucomutase: J5O05_00655.

Further reactions:
* D-Glucose 1-phosphate => UDP-glucose. UTP + D-Glucose 1-phosphate <=> Diphosphate + UDP-glucose (R00289, EC 2.7.7.9). Catalysed by UTP--glucose-1-phosphate uridylyltransferase: galU (J5O05_14210).
* D-Glucose => D-Glucose 6-phosphate. ATP + D-Glucose <=> ADP + D-Glucose 6-phosphate (R00299, EC 2.7.1.2). Catalysed by glucokinase: glk (J5O05_16825).
* D-Glucose 6-phosphate <=> D-Fructose 6-phosphate (R00771, EC 5.3.1.9). Catalysed by glucose-6-phosphate isomerase: pgi (J5O05_16845).
* alpha,alpha-Trehalose => alpha,alpha'-Trehalose 6-phosphate. alpha,alpha-Trehalose + Protein N(pi)-phospho-L-histidine <=> alpha,alpha'-Trehalose 6-phosphate + Protein histidine (R02780, EC 2.7.1.201). Catalysed by sugar PTS system EIIA component: J5O05_02065.
* Starch => D-Glucose. Starch + H2O <=> D-Glucose + Starch (R01790, EC 3.2.1.3). Catalysed by glucoamylase: J5O05_19030.
* Starch <=> Dextrin + Maltose (R02112, EC 3.2.1.1). Catalysed by alpha-amylase: J5O05_04560.
* Maltose => D-Glucose. Maltose + H2O <=> 2 D-Glucose (R00028, EC 3.2.1.20). Catalysed by alpha-glucosidase: J5O05_08140, J5O05_16785.
* Maltose => Maltose 6'-phosphate. Protein N(pi)-phospho-L-histidine + Maltose <=> Protein histidine + Maltose 6'-phosphate (R04111, EC 2.7.1.208). Catalysed by sugar PTS system EIIA component: J5O05_02065.
* Maltose => D-Glucose + Amylose. Amylose + n D-Glucose <=> n Maltose (R05196, EC 2.4.1.25). Catalysed by 4-alpha-glucanotransferase: malQ.
* Dextrin => D-Glucose. Dextrin + H2O <=> D-Glucose + Dextrin (R01791, EC 3.2.1.3). Catalysed by glucoamylase: J5O05_19030.
* Maltodextrin => Maltose. Maltodextrin + H2O <=> Maltose (R11262, EC 3.2.1.1). Catalysed by alpha-amylase: J5O05_04560.
* Sucrose => D-Glucose + D-Fructose. Sucrose + H2O <=> D-Fructose + D-Glucose (R00801, EC 3.2.1.20). Catalysed by alpha-glucosidase: J5O05_08140, J5O05_16785.
* D-Fructose => D-Fructose 6-phosphate. ATP + D-Fructose <=> ADP + D-Fructose 6-phosphate (R00760, EC 2.7.1.4). Catalysed by fructokinase: J5O05_19320.
* Sucrose <=> D-Fructose + D-Glucose 1-phosphate. Sucrose + Orthophosphate <=> D-Fructose + D-Glucose 1-phosphate (R00803, EC 2.4.1.7). Catalysed by sucrose phosphorylase: J5O05_19335.
